Lipoprotein biosynthesis (N-acyl transfer) in Flammeovirga pacifica

Class: Protein modification. Proteins placed by automatic annotation (unreviewed entries).

Member: apolipoprotein N-acyltransferase (EC 2.3.1.269). Genes: lnt (NH26_15880, A0A1S1Z367)
  N-terminal S-1,2-diacyl-sn-glyceryl-L-cysteinyl-[lipoprotein] + a glycerophospholipid = N-acyl-S-1,2-diacyl-sn-glyceryl-L-cysteinyl-[lipoprotein] + a 2-acyl-sn-glycero-3-phospholipid + H(+) [RHEA:48228]
